L-histidine biosynthesis in Trichodelitschia bisporula

Class: Amino-acid biosynthesis. Proteins placed by automatic annotation (unreviewed entries).

Sub-pathway: L-histidine from 5-phospho-alpha-D-ribose 1-diphosphate
Step 1 of 9: ATP phosphoribosyltransferase (EC 2.4.2.17). Genes: EJ06DRAFT_525969 (A0A6G1IAW9)
  1-(5-phospho-beta-D-ribosyl)-ATP + diphosphate = 5-phospho-alpha-D-ribose 1-diphosphate + ATP [RHEA:18473]
Step 3 of 9: phosphoribosyl-AMP cyclohydrolase (EC 3.5.4.19); phosphoribosyl-ATP diphosphatase (EC 3.6.1.31); histidinol dehydrogenase (EC 1.1.1.23). Genes: EJ06DRAFT_555526 (A0A6G1I1P7)
  1-(5-phospho-beta-D-ribosyl)-5'-AMP + H2O = 1-(5-phospho-beta-D-ribosyl)-5-[(5-phospho-beta-D-ribosylamino)methylideneamino]imidazole-4-carboxamide [RHEA:20049]
  1-(5-phospho-beta-D-ribosyl)-ATP + H2O = 1-(5-phospho-beta-D-ribosyl)-5'-AMP + diphosphate + H(+) [RHEA:22828]
  L-histidinol + 2 NAD(+) + H2O = L-histidine + 2 NADH + 3 H(+) [RHEA:20641]
Step 4 of 9: 1-(5-phosphoribosyl)-5-[(5-phosphoribosylamino)methylideneamino]imidazole-4-carboxamide isomerase (EC 5.3.1.16). Genes: EJ06DRAFT_533664 (A0A6G1HLL5)
  1-(5-phospho-beta-D-ribosyl)-5-[(5-phospho-beta-D-ribosylamino)methylideneamino]imidazole-4-carboxamide = 5-[(5-phospho-1-deoxy-D-ribulos-1-ylimino)methylamino]-1-(5-phospho-beta-D-ribosyl)imidazole-4-carboxamide [RHEA:15469]
Step 5 of 9: imidazole glycerol-phosphate synthase (EC 4.3.2.10); glutaminase (EC 3.5.1.2). Genes: EJ06DRAFT_491109 (A0A6G1I2N7)
  5-[(5-phospho-1-deoxy-D-ribulos-1-ylimino)methylamino]-1-(5-phospho-beta-D-ribosyl)imidazole-4-carboxamide + L-glutamine = D-erythro-1-(imidazol-4-yl)glycerol 3-phosphate + 5-amino-1-(5-phospho-beta-D-ribosyl)imidazole-4-carboxamide + L-glutamate + H(+) [RHEA:24793]
  L-glutamine + H2O = L-glutamate + NH4(+) [RHEA:15889]
Step 6 of 9: imidazoleglycerol-phosphate dehydratase (EC 4.2.1.19). Genes: EJ06DRAFT_526839 (A0A6G1I902)
  D-erythro-1-(imidazol-4-yl)glycerol 3-phosphate = 3-(imidazol-4-yl)-2-oxopropyl phosphate + H2O [RHEA:11040]
Step 8 of 9: histidinol-phosphatase (EC 3.1.3.15). Genes: EJ06DRAFT_470871 (A0A6G1I5C2)
  L-histidinol phosphate + H2O = L-histidinol + phosphate [RHEA:14465]
